3-deoxy-D-manno-octulosonate biosynthesis in Halomonas campaniensis

Class: Carbohydrate biosynthesis. Proteins placed by automatic annotation (unreviewed entries).

Sub-pathway: 3-deoxy-D-manno-octulosonate from D-ribulose 5-phosphate
Step 2 of 3: 3-deoxy-8-phosphooctulonate synthase (EC 2.5.1.55). Genes: kdsA (JI62_13285, A0A246RWW8), kdsA (BDK63_001529, A0A7W5K2A8)
  D-arabinose 5-phosphate + phosphoenolpyruvate + H2O = 3-deoxy-alpha-D-manno-2-octulosonate-8-phosphate + phosphate [RHEA:14053]
